Heme synthesis in Corynebacterium tuscaniense DNF00037
Subsystem of AGORA2 Corynebacterium tuscaniense DNF00037, a genome-scale metabolic model of Corynebacterium tuscaniense DNF00037, version 2.01. It holds 5 reactions and 5 genes.

reaction | equation | compartment | EC | gene rule | PMID
CPPPGO: Coproporphyrinogen Oxidase (O2 Required) | Coproporphyrinogen III + 2 H+ + O2 → 2 CO2 + 2 H2O + Protoporphyrinogen IX | cytosol | 1.3.3.3 | HMPREF2129_RS08850 | -
PPPH: protoporphyrin hydrolase | 3 O2 + 2 Protoporphyrinogen IX → 6 H2O + 2 Protoporphyrin | cytosol | 1.3.3.4 | HMPREF2129_RS08740 | -
FCLTc: Ferrochelatase, Cytosol | Fe2+ + Protoporphyrin → 2 H+ + Protoheme | cytosol | - | HMPREF2129_RS03770 | -
HEMEOS: Heme O synthase | Farnesyl diphosphate + H2O + Protoheme → Heme O + Diphosphate | cytosol | 2.5.1.- | HMPREF2129_RS03900 | -
UPP3S: Uroporphyrinogen-Iii Synthase | Hydroxymethylbilane → H2O + Uroporphyrinogen III | cytosol | 4.2.1.75 | HMPREF2129_RS08760 | -